# Monobactam biosynthesis - Pseudomonas stagnisoli
KEGG pathway pstp00261
Organism: Pseudomonas stagnisoli (Prokaryotes > Bacteria > other Gammaproteobacteria > Pseudomonas)
The steps and any description are KEGG's general ones. This genome's genes are matched to them by orthology.
Only part of this genome's gene assignments is listed here.
Class: Metabolism > Biosynthesis of other secondary metabolites

Monobactams are beta-lactam antibiotics containing a monocyclic beta-lactam nucleus, which is structurally different from penicillin and cephalosporin core structures with another fused ring. This diagram shows biosynthesis of nocardicin A, a naturally occurring monobactam, via the pentapeptide formed by condensation of L-4-hydroxyphenylglycine (L-pHPG), L-arginine and L-serine. Other naturally occurring monobactams are also shown but the biosynthetic pathway is not yet fully characterized. Sulfazecin and other 3-aminomonobactamic acid derivatives are derived from serine or threonine, and tabtoxinine-beta-lactam is a phytotoxin. Aztreonam, a synthetic monobactam originally isolated as SQ 26,180 from Chromobacterium violaceum, is the first clinically used monobactam.

## Reactions
  Sulfate => Adenylyl sulfate. ATP + Sulfate <=> Diphosphate + Adenylyl sulfate (R00529, EC 2.7.7.4). Catalysed by sulfate adenylyltransferase subunit 2: cysD (ACOAPY_06220), cysD (ACOAPY_17570).
  (2S,4S)-4-Hydroxy-2,3,4,5-tetrahydrodipicolinate => 2,3,4,5-Tetrahydrodipicolinate. 2,3,4,5-Tetrahydrodipicolinate + NAD+ + H2O <=> (2S,4S)-4-Hydroxy-2,3,4,5-tetrahydrodipicolinate + NADH + H+ (R04198, EC 1.17.1.8). Catalysed by 4-hydroxy-tetrahydrodipicolinate reductase: dapB (ACOAPY_04935).
  (2S,4S)-4-Hydroxy-2,3,4,5-tetrahydrodipicolinate => 2,3,4,5-Tetrahydrodipicolinate. 2,3,4,5-Tetrahydrodipicolinate + NADP+ + H2O <=> (2S,4S)-4-Hydroxy-2,3,4,5-tetrahydrodipicolinate + NADPH + H+ (R04199, EC 1.17.1.8). Catalysed by 4-hydroxy-tetrahydrodipicolinate reductase: dapB.

## Other genes on the map
  asd (ACOAPY_08585): aspartate-semialdehyde dehydrogenase [K00133; EC 1.2.1.11]
